Tryptophan metabolism - Flavobacterium soyae
KEGG pathway fsf00380
Organism: Flavobacterium soyae (Prokaryotes > Bacteria > Bacteroidota > Flavobacterium)
Derived from the reference map by orthology, which does not show that the pathway is active here.
Class: Metabolism > Amino acid metabolism

Tryptophan metabolism, tryptophan => kynurenine => 2-aminomuconate (module M00038, partly present)
1. L-Tryptophan => L-Formylkynurenine. L-Tryptophan + Oxygen <=> L-Formylkynurenine (R00678, EC 1.13.11.11). Catalysed by tryptophan 2,3-dioxygenase: AABD74_03545.
2. L-Formylkynurenine => L-Kynurenine. Reaction R01959. No gene is listed for this step.
3. L-Kynurenine => 3-Hydroxy-L-kynurenine. L-Kynurenine + Oxygen + NADPH + H+ <=> 3-Hydroxy-L-kynurenine + NADP+ + H2O (R01960, EC 1.14.13.9). Catalysed by kynurenine 3-monooxygenase: AABD74_02515.
4. 3-Hydroxy-L-kynurenine => 3-Hydroxyanthranilate. 3-Hydroxy-L-kynurenine + H2O <=> 3-Hydroxyanthranilate + L-Alanine (R02668, EC 3.7.1.3). Catalysed by kynureninase: kynU (AABD74_02550).
5. 3-Hydroxyanthranilate => 2-Amino-3-carboxymuconate semialdehyde. 3-Hydroxyanthranilate + Oxygen <=> 2-Amino-3-carboxymuconate semialdehyde (R02665, EC 1.13.11.6). Catalysed by 3-hydroxyanthranilate 3,4-dioxygenase: AABD74_05940.
6. 2-Amino-3-carboxymuconate semialdehyde => 2-Aminomuconate semialdehyde. Reaction R04323. No gene is listed for this step.
7. 2-Aminomuconate semialdehyde => 2-Aminomuconate. Reaction R03889. No gene is listed for this step.

Further reactions
* 3-Hydroxyanthranilate => Cinnavalininate. 2 3-Hydroxyanthranilate + 4 Oxygen <=> Cinnavalininate + 2 Superoxide + 2 Hydrogen peroxide + 2 H+ (R02670, EC 1.11.1.21). Catalysed by catalase-peroxidase: katG (AABD74_11895).
* Indole-3-acetaldehyde => Indole-3-acetate. Indole-3-acetaldehyde + NAD+ + H2O <=> Indole-3-acetate + NADH + H+ (R02678, EC 1.2.1.3). Catalysed by aldehyde dehydrogenase (NAD+): AABD74_20485.
* L-Formylkynurenine => Formylanthranilate. L-Formylkynurenine + H2O <=> Formylanthranilate + L-Alanine (R03936, EC 3.7.1.3). Catalysed by kynureninase: kynU.
* L-Kynurenine => Anthranilate. L-Kynurenine + H2O <=> Anthranilate + L-Alanine (R00987, EC 3.7.1.3). Catalysed by kynureninase: kynU.
* 2-Oxoadipate => Glutaryl-CoA. 2-Oxoadipate + CoA + NAD+ <=> Glutaryl-CoA + CO2 + NADH + H+ (R01933, EC 1.2.1.-). Catalysed by dihydrolipoyl dehydrogenase: lpdA (AABD74_11035), lpdA (AABD74_20295); 2-oxoglutarate dehydrogenase E2 component (dihydrolipoamide succinyltransferase): odhB (AABD74_06090), AABD74_21825.
* Glutaryl-CoA => Crotonoyl-CoA. Glutaryl-CoA + Electron-transferring flavoprotein <=> Crotonoyl-CoA + Reduced electron-transferring flavoprotein + CO2 (R02488, EC 1.3.8.6). Catalysed by glutaryl-CoA dehydrogenase: AABD74_06280.
* Acetoacetyl-CoA => Acetyl-CoA. 2 Acetyl-CoA <=> CoA + Acetoacetyl-CoA (R00238, EC 2.3.1.9). Catalysed by acetyl-CoA C-acetyltransferase: AABD74_14240, AABD74_19880.
* 5-Hydroxyindoleacetaldehyde => 5-Hydroxyindoleacetate. 5-Hydroxyindoleacetaldehyde + NAD+ + H2O <=> 5-Hydroxyindoleacetate + H+ + NADH (R04903, EC 1.2.1.3). Catalysed by aldehyde dehydrogenase (NAD+): AABD74_20485.

Compounds on the reference map, across all species
Acetyl-CoA; L-Tryptophan; Anthranilate; 2-Oxoadipate; L-Kynurenine; Indolepyruvate; Acetoacetyl-CoA; Tryptamine; Indole; Glutaryl-CoA; 3-Hydroxyanthranilate; Indole-3-acetaldehyde; 5-Hydroxy-L-tryptophan; Serotonin; Crotonoyl-CoA; Indole-3-acetate; Indole-3-ethanol; N-Acetylserotonin; 7,8-Dihydroxykynurenate; (S)-3-Hydroxybutanoyl-CoA; 7,8-Dihydro-7,8-dihydroxykynurenate; 4-(2-Aminophenyl)-2,4-dioxobutanoate; Melatonin; 4-Hydroxy-2-quinolinecarboxylic acid; 2-Aminophenol; 2-Aminophenoxazin-3-one; N-Acetylisatin; 2-Aminomuconate; N-Acetylindoxyl; Xanthurenic acid; (Indol-3-yl)acetamide; L-Formylkynurenine; 2,3-Dihydroxyindole; Indole-3-acetaldehyde oxime; 3-Indoleacetonitrile; 3-Hydroxy-L-kynurenine; (Indol-3-yl)glycolaldehyde; gamma-Oxalocrotonate; 2-Formylaminobenzaldehyde; Quinolinate; 2-Aminomuconate semialdehyde; 2-Amino-3-carboxymuconate semialdehyde; 5-Hydroxyindoleacetaldehyde; 5-Hydroxyindoleacetate; 3-Hydroxykynurenamine; 4,8-Dihydroxyquinoline; 5-Hydroxykynurenamine; 4,6-Dihydroxyquinoline; Cinnavalininate; 5-(3'-Carboxy-3'-oxopropenyl)-4,6-dihydroxypicolinate; Formyl-N-acetyl-5-methoxykynurenamine; 6-Hydroxymelatonin; 3-Methylindolepyruvate; 4-(2-Amino-3-hydroxyphenyl)-2,4-dioxobutanoate; 5-Hydroxyindolepyruvate; Formyl-5-hydroxykynurenamine; 5-Hydroxy-N-formylkynurenine; 5-Hydroxykynurenine; 4-(2-Amino-5-hydroxyphenyl)-2,4-dioxobutanoate; Formylanthranilate; 5-(2'-Formylethyl)-4,6-dihydroxypicolinate; 5-(2'-Carboxyethyl)-4,6-dihydroxypicolinate; 5-(3'-Carboxy-3'-oxopropyl)-4,6-dihydroxypicolinate; Indoxyl; 5-Methoxytryptamine; 5-Methoxyindoleacetate; 6-Hydroxykynurenate; 8-Methoxykynurenate; 3-Methoxyanthranilate; 5-Hydroxyindoleacetylglycine; 3-Methyldioxyindole; 2-Formaminobenzoylacetate; Glucobrassicin; N-Methylserotonin; N-Methyltryptamine; Skatole; Picolinic acid; Indolylmethylthiohydroximate; Indolylmethyl-desulfoglucosinolate; S-(Indolylmethylthiohydroximoyl)-L-cysteine; N-Hydroxyl-tryptamine; (R)-(Indol-3-yl)lactate; 2-Oxoindole-3-acetate; Didemethylasterriquinone D

Related pathways
* Glycolysis / Gluconeogenesis; Benzoate degradation; Phenylalanine, tyrosine and tryptophan biosynthesis; Nicotinate and nicotinamide metabolism
